Organism: Vallitalea guaymasensis Ra1766G1, genome GCF_018141425.1 (Clostridia); 2 of 3 orthologous groups of one pathway present.

- SrkA, Homoserine kinase (COG2334; EC 2.7.1.39): HYG85_RS06505 (WP_212692800.1, 322 aa), HYG85_RS12240 (WP_212693637.1, 337 aa)
  L-homoserine + ATP = O-phospho-L-homoserine + ADP + H(+)
- ThrC, Threonine synthase (COG0498; EC 4.2.3.1): HYG85_RS00640 (WP_212691869.1, 496 aa), HYG85_RS23260 (WP_212691628.1, 409 aa)
  O-phospho-L-homoserine + H2O = L-threonine + phosphate
Not found in this genome: ThrB (COG0083)

Pathway or system: Threonine biosynthesis.
